Organism: Photobacterium aquimaris. Proteins placed by automatic annotation (unreviewed entries).

Sub-pathway: dTMP from thymine
Step 1 of 2: thymidine phosphorylase (EC 2.4.2.4); pyrimidine-nucleoside phosphorylase (EC 2.4.2.2). Genes: deoA (PAQU9191_03011, A0A1B8HXF9)
  thymidine + phosphate = 2-deoxy-alpha-D-ribose 1-phosphate + thymine [RHEA:16037]

Pathway: dTMP biosynthesis via salvage pathway (pyrimidine metabolism) in Photobacterium aquimaris.
